Organism: Mus musculus
Source: Rat Genome Database Pathway Ontology annotations
Evidence codes: ISO sequence orthology; ISS sequence or structural similarity

Genes annotated directly (8):
- Smad3 (SMAD family member 3): ISS PMID:12770730
- Acvr1b (activin A receptor, type 1B): ISO PMID:17040568; ISS PMID:12770730
- Acvr2b (activin receptor IIB): ISS PMID:12770730
- Acvrl1 (activin A receptor, type II-like 1): ISO from PID; ISS PMID:12770730
- Fkbp1a (FK506 binding protein 1a): ISO from PID
- Acvr2a (activin receptor IIA): ISS PMID:12770730
- Acvr1 (activin A receptor, type 1): ISO from PID; ISS PMID:12770730
- Smad2 (SMAD family member 2): ISS PMID:12770730

Pathway: activin signaling pathway
Activins are members of the TGF-beta superfamily of growth factors. The pathway plays important roles in embryonic development, inflammation and reproductive biology. Deregulation of activin signaling contributes to a number of pathological conditions.
Identifier: PW:0000331
Parent terms: is a transforming growth factor-beta superfamily mediated signaling pathway; is a signaling pathway pertinent to development
